Organism: Fragaria vesca
Source: MapMan bin assignment (PLAZA 5.0)

Genes assigned to this bin (3):
- FvH4_2g21140
- FvH4_3g11600
- FvH4_1g08240

MapMan bin: Vesicle trafficking > endocytic trafficking > ESCRT-mediated sorting > ESCRT-III complex > component VPS2/CHMP2
Identifier: 22.4.1.3.3
Parent bin: Vesicle trafficking > endocytic trafficking > ESCRT-mediated sorting > ESCRT-III complex
